# Xylene degradation - Staphylococcus muscae
KEGG pathway smus00622
Organism: Staphylococcus muscae (Prokaryotes > Bacteria > Bacilli > Staphylococcus)
The steps and any description are KEGG's general ones. This genome's genes are matched to them by orthology.
Only part of this genome's gene assignments is listed here.
Class: Metabolism > Xenobiotics biodegradation and metabolism

Reactions
2-Hydroxy-2,4-pentadienoate => 4-Hydroxy-2-oxopentanoate. 2-Hydroxy-2,4-pentadienoate + H2O <=> 4-Hydroxy-2-oxopentanoate (R02601, EC 4.2.1.80). Catalysed by 2-keto-4-pentenoate hydratase: C7J88_07000.
4-Methylcatechol => 2-Hydroxy-5-methyl-cis,cis-muconic semialdehyde. 4-Methylcatechol + Oxygen <=> 2-Hydroxy-5-methyl-cis,cis-muconic semialdehyde (R05295, EC 1.13.11.2). Catalysed by catechol 2,3-dioxygenase: C7J88_09310.
2-Hydroxy-5-methyl-cis,cis-muconate <=> 2-Oxo-5-methyl-cis-muconate (R05389, EC 5.3.2.6). Catalysed by 4-oxalocrotonate tautomerase: C7J88_02990.
2,3-Dihydroxytoluene => 2-Hydroxy-6-keto-2,4-heptadienoate. 2,3-Dihydroxytoluene + Oxygen <=> 2-Hydroxy-6-keto-2,4-heptadienoate (R04089, EC 1.13.11.2). Catalysed by catechol 2,3-dioxygenase: C7J88_09310.
